# Human cytomegalovirus infection - Prionailurus bengalensis (leopard cat)
KEGG pathway pbg05163
Organism: Prionailurus bengalensis (leopard cat) (Eukaryotes > Animals > Mammals > Carnivora)
Genes are placed on KEGG's reference pathway by orthology. The organism may not use every step.
Class: Human Diseases > Infectious disease: viral

Interactions and regulation (reference wiring, genes placed by orthology)
  Key: -> activation, -| inhibition, => induced expression, =| repressed expression, --- binding, -+- dissociation, ..> indirect effect, -/- lost interaction, ... state change.
  PDGFRA -> PIK3CD group (PIK3CD, PIK3CA, PIK3CB, PIK3R3, PIK3R2, PIK3R1); GRB2
  GRB2 -> SOS2/SOS1
  SOS2/SOS1 -> HRAS/KRAS/NRAS
  HRAS/KRAS/NRAS -> RAF1
  RAF1 -> MAP2K1/MAP2K2 (phosphorylation)
  MAP2K1/MAP2K2 -> MAPK1/MAPK3 (phosphorylation)
  MAPK1/MAPK3 -> ELK1; SP1
  PIK3CD group -> Phosphatidylinositol-3,4,5-trisphosphate
  Phosphatidylinositol-3,4,5-trisphosphate -> AKT1/AKT3/AKT2
  AKT1/AKT3/AKT2 -> IKBKG/CHUK/IKBKB (phosphorylation)
  AKT1/AKT3/AKT2 -| the complex of TSC2 + TSC1
  the complex of TSC2 + TSC1 -| RHEB
  RHEB -> MTOR
  MTOR -| EIF4EBP1 (phosphorylation)
  MTOR -> RPS6KB2/RPS6KB1 (phosphorylation)
  IKBKG/CHUK/IKBKB -> NFKB1/RELA (indirect effect)
  EGFR -> GRB2
  EGFR -> PIK3CD group (indirect effect)
  TNF -> TNFRSF1A
  TNFRSF1A -> the complex of RIPK1 + TRADD + TRAF5 + TRAF2
  the complex of RIPK1 + TRADD + TRAF5 + TRAF2 -> CHUK/IKBKB/IKBKG
  CHUK/IKBKB/IKBKG phosphorylates NFKBIA
  NFKBIA -+- NFKB1/RELA
  NFKB1/RELA => 122485223 [CCL2]; CCL5; CXCL8/122478799 [IL8]; IL6
  the complex of ITGAV + ITGB3 -> SRC
  SRC -> RAC1 group (RAC1, RAC2, RAC3, 122474541 [RAC1])
  RAC1 group -| RHOA
  CGAS -> Cyclic GMP-AMP
  Cyclic GMP-AMP -> STING1
  STING1 -> TBK1
  TBK1 -> IRF3 (phosphorylation)
  IRF3 => 122474263 [IFNA] group (122474263 [IFNA], 122474291 [IFNA], 122474324 [IFNA], 122474333 [IFNA], 122474338 [IFNA], 122475087 [IFNA]); IFNB1
  IL1B -> IL1R1
  IL1R1 -> CHUK/IKBKB/IKBKG (indirect effect)
  GNB1 group (GNB1, GNB2, GNB3, GNB4, GNB5, GNG2, GNG3, GNG5, GNG7, GNG8, GNG10, GNG11, GNG12, GNG14, GNG13, GNGT1, GNGT2, 122482482 [GNG3]) -> PIK3CD group
  AKT1/AKT3/AKT2 -> CHUK/IKBKB/IKBKG (phosphorylation)
  GNA11/122474691 [GNAQ] -> PLCB2 group (PLCB2, PLCB3, PLCB1, PLCB4)
  PLCB2 group -> D-myo-Inositol 1,4,5-trisphosphate; Diacylglycerol
  D-myo-Inositol 1,4,5-trisphosphate -> ITPR1/ITPR2/ITPR3
  Calcium cation -> CALML4 group (CALML4, CALM1, CALML6, CALM3, CALM2, 122472197 [CALM], 122472667 [CALM])
  CALML4 group --- PPP3CC group (PPP3CC, PPP3CA, PPP3CB, PPP3R2, PPP3R1)
  PPP3CC group -> NFATC1 group (NFATC1, NFATC2, NFATC3, NFATC4) (dephosphorylation)
  NFATC1 group => CXCL8/122478799 [IL8]; PTGS2
  PTGS2 -> Prostaglandin E2 (indirect effect)
  Prostaglandin E2 -> PTGER1 group (PTGER1, PTGER2, PTGER3, PTGER4)
  PTGER1 group -> 122467218 [GNAS]/122467219 [GNAS]; GNAI3 group (GNAI3, GNAI2, GNAI1, GNAO1); GNB1 group
  PIK3CD group -> AKT1/AKT3/AKT2 (indirect effect)
  AKT1/AKT3/AKT2 -| GSK3B
  GSK3B -| CTNNB1
  CTNNB1 => CCND1; MYC
  GNAI3 group -| ADCY1 group (ADCY1, ADCY2, ADCY3, ADCY4, ADCY5, ADCY6, ADCY7, ADCY8, ADCY9)
  ADCY1 group -> PRKACB/PRKACA (indirect effect)
  PRKACB/PRKACA -> CTNNB1 (indirect effect)
  122467218 [GNAS]/122467219 [GNAS] -> ADCY1 group
  GNA12/GNA13 -> ARHGEF1 group (ARHGEF1, ARHGEF11, ARHGEF12, AKAP13)
  ARHGEF1 group -> RHOA
  RHOA -> ROCK1/ROCK2
  ROCK1/ROCK2 -> CTNNB1
  IL6 -> IL6R
  IL6R -> JAK1
  JAK1 -> STAT3
  STAT3 => CCND1; PTGS2; VEGFA
  GNB1 group -> PLCB2 group
  GNB1 group -> RHOA (indirect effect)
  RHOA -> MAP2K6 (indirect effect)
  MAP2K6 -> MAPK12 group (MAPK12, MAPK11, MAPK14, MAPK13)
  MAPK12 group -> CREB1 group (CREB1, ATF2, ATF4, CREB3, CREB3L4, CREB3L1, CREB3L3, CREB3L2, CREB5, ATF6B) (indirect effect)
  CXCL12 -> CXCR4
  CXCR4 -> GNB1 group
  PRKACB/PRKACA -> CREB1 group
  Calcium cation -> PRKCA/PRKCB/PRKCG
  PRKCA/PRKCB/PRKCG -> PTK2B (indirect effect)
  PTK2B -> the complex of PTK2 + CRKL/CRK + BCAR1 + PXN
  IL10RA/IL10RB -> JAK1
  the complex of TAP1/TAP2 + TAPBP --- the complex of PDIA3 + CALR
  the complex of PDIA3 + CALR --- 122478235 [MHC1] group (122478235 [MHC1], 122478237 [MHC1], 122478281 [MHC1], 122485805 [MHC1], 122489345 [MHC1], 122489346 [MHC1], 122489348 [MHC1], 122489349 [MHC1], 122490428 [MHC1])
  122478235 [MHC1] group --- B2M
  122475137 [CDKN2A] -| MDM2
  MDM2 -| TP53
  TP53 => CDKN1A
  CDKN1A -| the complex of CDK4/CDK6 + CCND1
  the complex of CDK4/CDK6 + CCND1 phosphorylates RB1
  RB1 -+- E2F1/E2F2/E2F3
  CCL5 -> 122487176 [CCR1]/122487178 [CCR3]/122487181 [CCR5]
  122475137 [CDKN2A] -| the complex of CDK4/CDK6 + CCND1
  TNFRSF1A --- TRADD
  TRADD -> FADD
  FADD -> CASP8
  CASP8 -> BID; CASP3
  BID -> BAX; BAK1
  BAK1 -> 122473077 [CYC] group (122473077 [CYC], 122479500 [CYC], 122488013 [CYC], 122491714 [CYC])
  122473077 [CYC] group -> CASP9
  CASP9 -> CASP3
  BAX -> 122473077 [CYC] group
  FASLG -> FAS
  FAS -> FADD

Genes
  PIK3CD (122482064): phosphatidylinositol 4,5-bisphosphate 3-kinase catalytic subunit delta isoform isoform X1 [K00922; EC 2.7.1.153]
  PIK3CA (122491710): phosphatidylinositol 4,5-bisphosphate 3-kinase catalytic subunit alpha isoform [K00922; EC 2.7.1.153]
  PIK3CB (122491934): LOW QUALITY PROTEIN: phosphatidylinositol 4,5-bisphosphate 3-kinase catalytic subunit beta isoform [K00922; EC 2.7.1.153]
  CDK4 (122473830): cyclin-dependent kinase 4 isoform X1 [K02089; EC 2.7.11.22]
  CDK6 (122487880): cyclin-dependent kinase 6 [K02091; EC 2.7.11.22]
  CTNNB1 (122492117): catenin beta-1 [K02105]
  BAX (122494846): apoptosis regulator BAX isoform X1 [K02159]
  CALML4 (122467625): LOW QUALITY PROTEIN: calmodulin-like protein 4 [K02183]
  CALM1 (122469437): calmodulin-1 [K02183]
  122472197: calmodulin-like protein 3 [K02183]
  122472667: calmodulin-like [K02183]
  CALML6 (122479809): calmodulin-like protein 6 [K02183]
  CALM3 (122494943): calmodulin-3 isoform X1 [K02183]
  CALM2 (122496816): calmodulin-2 [K02183]
  CASP3 (122470647): caspase-3 isoform X1 [K02187; EC 3.4.22.56]
  FADD (122484102): FAS-associated death domain protein [K02373]
  NFKB1 (122478010): nuclear factor NF-kappa-B p105 subunit isoform X1 [K02580]
  PIK3R3 (122480440): phosphatidylinositol 3-kinase regulatory subunit gamma [K02649]
  PIK3R2 (122487093): phosphatidylinositol 3-kinase regulatory subunit beta [K02649]
  PIK3R1 (122489641): phosphatidylinositol 3-kinase regulatory subunit alpha isoform X1 [K02649]
  PRKCA (122485801): protein kinase C alpha type isoform X1 [K02677; EC 2.7.11.13]
  HRAS (122484176): GTPase HRas isoform X1 [K02833]
  RIPK1 (122489292): receptor-interacting serine/threonine-protein kinase 1 [K02861; EC 2.7.11.1]
  GSK3B (122491479): glycogen synthase kinase-3 beta isoform X1 [K03083; EC 2.7.11.26]
  SOS2 (122469065): son of sevenless homolog 2 isoform X1 [K03099]
  SOS1 (122497238): son of sevenless homolog 1 isoform X1 [K03099]
  TNF (122478253): tumor necrosis factor [K03156]
  TNFRSF1A (122473857): tumor necrosis factor receptor superfamily member 1A [K03158]
  TRADD (122494374): tumor necrosis factor receptor type 1-associated DEATH domain protein [K03171]
  TRAF2 (122474992): TNF receptor-associated factor 2 isoform X1 [K03173; EC 2.3.2.27]
  122487176: C-C chemokine receptor type 1-like [K04176]
  122487178: C-C chemokine receptor type 3-like [K04178]
  122487181: C-C chemokine receptor type 5-like [K04180]
  CXCR4 (122481291): C-X-C chemokine receptor type 4 [K04189]
  PTGER1 (122486992): prostaglandin E2 receptor EP1 subtype [K04258]
  PTGER2 (122469091): prostaglandin E2 receptor EP2 subtype [K04259]
  PTGER3 (122480633): prostaglandin E2 receptor EP3 subtype isoform X1 [K04260]
  PTGER4 (122494350): prostaglandin E2 receptor EP4 subtype [K04261]
  PRKACB (122480698): cAMP-dependent protein kinase catalytic subunit beta isoform X1 [K04345; EC 2.7.11.11]
  PRKACA (122486980): cAMP-dependent protein kinase catalytic subunit alpha isoform X1 [K04345; EC 2.7.11.11]
  GNA12 (122471226): guanine nucleotide-binding protein subunit alpha-12 isoform X1 [K04346]
  GNG12 (122480621): guanine nucleotide-binding protein G(I)/G(S)/G(O) subunit gamma-12 [K04347]
  GNG14 (122486926): putative guanine nucleotide-binding protein G(I)/G(S)/G(O) subunit gamma-14 [K04347]
  PPP3CC (122472418): serine/threonine-protein phosphatase 2B catalytic subunit gamma isoform isoform X1 [K04348; EC 3.1.3.16]
  PPP3CA (122478050): serine/threonine-protein phosphatase 2B catalytic subunit alpha isoform isoform X1 [K04348; EC 3.1.3.16]
  PPP3CB (122493457): serine/threonine-protein phosphatase 2B catalytic subunit beta isoform isoform X1 [K04348; EC 3.1.3.16]
  EGFR (122487677): LOW QUALITY PROTEIN: epidermal growth factor receptor [K04361; EC 2.7.10.1]
  PDGFRA (122478872): platelet-derived growth factor receptor alpha [K04363; EC 2.7.10.1]
  GRB2 (122485897): growth factor receptor-bound protein 2 [K04364]
  RAF1 (122487521): LOW QUALITY PROTEIN: RAF proto-oncogene serine/threonine-protein kinase [K04366; EC 2.7.11.1]
  MAP2K1 (122468485): dual specificity mitogen-activated protein kinase kinase 1 isoform X1 [K04368; EC 2.7.12.2]
  MAP2K2 (122486708): dual specificity mitogen-activated protein kinase kinase 2 isoform X1 [K04369; EC 2.7.12.2]
  MAPK1 (122470517): mitogen-activated protein kinase 1 [K04371; EC 2.7.11.24]
  MAPK3 (122471493): mitogen-activated protein kinase 3 isoform X1 [K04371; EC 2.7.11.24]
  ATF4 (122472782): cyclic AMP-dependent transcription factor ATF-4 [K04374]
  ELK1 (122477978): ETS domain-containing protein Elk-1 [K04375]
  MYC (122495809): myc proto-oncogene protein [K04377]
  IL1R1 (122496688): interleukin-1 receptor type 1 isoform X1 [K04386]
  FASLG (122476073): tumor necrosis factor ligand superfamily member 6 [K04389]
  FAS (122492668): tumor necrosis factor receptor superfamily member 6 isoform X1 [K04390]
  RAC1 (122471262): ras-related C3 botulinum toxin substrate 1 isoform X1 [K04392]
  122474541: LOW QUALITY PROTEIN: ras-related C3 botulinum toxin substrate 1-like [K04392]
  CASP8 (122481641): caspase-8 [K04398; EC 3.4.22.61]
  CASP9 (122479964): caspase-9 isoform X1 [K04399; EC 3.4.22.62]
  MAP2K6 (122485830): dual specificity mitogen-activated protein kinase kinase 6 isoform X1 [K04433; EC 2.7.12.2]
  CRKL (122470502): crk-like protein [K04438]
  CRK (122485124): adapter molecule crk isoform X1 [K04438]
  MAPK12 (122472987): mitogen-activated protein kinase 12 [K04441; EC 2.7.11.24]
  MAPK11 (122472989): mitogen-activated protein kinase 11 isoform X1 [K04441; EC 2.7.11.24]
  MAPK14 (122490348): mitogen-activated protein kinase 14 isoform X1 [K04441; EC 2.7.11.24]
  MAPK13 (122490350): mitogen-activated protein kinase 13 isoform X1 [K04441; EC 2.7.11.24]
  NFATC1 (122470886): nuclear factor of activated T-cells, cytoplasmic 1 isoform X1 [K04446]
  ATF2 (122481480): cyclic AMP-dependent transcription factor ATF-2 isoform X1 [K04450]
  TP53 (122484900): cellular tumor antigen p53 isoform X1 [K04451]
  AKT1 (122469592): RAC-alpha serine/threonine-protein kinase isoform X1 [K04456; EC 2.7.11.1]
  AKT3 (122476061): RAC-gamma serine/threonine-protein kinase isoform X1 [K04456; EC 2.7.11.1]
  AKT2 (122494042): RAC-beta serine/threonine-protein kinase isoform X1 [K04456; EC 2.7.11.1]
  CHUK (122493134): inhibitor of nuclear factor kappa-B kinase subunit alpha isoform X1 [K04467; EC 2.7.11.10]
  CCND1 (122484101): G1/S-specific cyclin-D1 [K04503]
  RHOA (122488710): transforming protein RhoA [K04513]
  ROCK1 (122470622): LOW QUALITY PROTEIN: rho-associated protein kinase 1 [K04514; EC 2.7.11.39]
  IL1B (122497169): interleukin-1 beta [K04519]
  GNAO1 (122494226): guanine nucleotide-binding protein G(o) subunit alpha isoform X1 [K04534]
  GNB1 (122479805): guanine nucleotide-binding protein G(I)/G(S)/G(T) subunit beta-1 [K04536]
  GNB2 (122471298): guanine nucleotide-binding protein G(I)/G(S)/G(T) subunit beta-2 isoform X1 [K04537]
  GNB4 (122491707): guanine nucleotide-binding protein subunit beta-4 [K04538]
  GNB5 (122468635): guanine nucleotide-binding protein subunit beta-5 isoform X1 [K04539]
  122482482: guanine nucleotide-binding protein G(I)/G(S)/G(O) subunit gamma-3-like [K04540]
  GNG3 (122483904): guanine nucleotide-binding protein G(I)/G(S)/G(O) subunit gamma-3 [K04540]
  GNG5 (122480706): guanine nucleotide-binding protein G(I)/G(S)/G(O) subunit gamma-5 [K04542]
  GNG7 (122486655): guanine nucleotide-binding protein G(I)/G(S)/G(O) subunit gamma-7 [K04543]
  GNG8 (122494951): guanine nucleotide-binding protein G(I)/G(S)/G(O) subunit gamma-8 [K04544]
  GNG10 (122475050): guanine nucleotide-binding protein G(I)/G(S)/G(O) subunit gamma-10 [K04545]
  GNG11 (122487888): guanine nucleotide-binding protein G(I)/G(S)/G(O) subunit gamma-11 [K04546]
  GNG13 (122471900): guanine nucleotide-binding protein G(I)/G(S)/G(O) subunit gamma-13 [K04547]
  GNGT1 (122487887): guanine nucleotide-binding protein G(T) subunit gamma-T1 [K04548]
  GNGT2 (122485401): guanine nucleotide-binding protein G(I)/G(S)/G(O) subunit gamma-T2 [K04549]
  GNAI3 (122480896): guanine nucleotide-binding protein G(i) subunit alpha-3 [K04630]
  GNAI2 (122487249): guanine nucleotide-binding protein G(i) subunit alpha-2 [K04630]
  GNAI1 (122487816): guanine nucleotide-binding protein G(i) subunit alpha-1 [K04630]
  122467218: guanine nucleotide-binding protein G(s) subunit alpha isoform X1 [K04632]
  122467219: neuroendocrine secretory protein 55 [K04632]
  122474691: guanine nucleotide-binding protein G(q) subunit alpha isoform X1 [K04634]
  GNA11 (122486676): guanine nucleotide-binding protein subunit alpha-11 [K04635]
  GNA13 (122485811): guanine nucleotide-binding protein subunit alpha-13 [K04639]
  SP1 (122473480): transcription factor Sp1 [K04684]
  RPS6KB2 (122484054): ribosomal protein S6 kinase beta-2 isoform X1 [K04688; EC 2.7.11.1]
  RPS6KB1 (122485296): ribosomal protein S6 kinase beta-1 isoform X1 [K04688; EC 2.7.11.1]
  STAT3 (122485601): signal transducer and activator of transcription 3 isoform X1 [K04692]
  BID (122473088): BH3-interacting domain death agonist [K04726]
  NFKBIA (122469008): NF-kappa-B inhibitor alpha [K04734]
  RELA (122484468): transcription factor p65 [K04735]
  ITPR1 (122487457): inositol 1,4,5-trisphosphate receptor type 1 isoform X1 [K04958]
  ITPR2 (122472170): inositol 1,4,5-triphosphate receptor type 2 [K04959]
  ITPR3 (122489417): inositol 1,4,5-trisphosphate receptor type 3 isoform X1 [K04960]
  CXCR2 (122481755): C-X-C chemokine receptor type 2 [K05050]
  IL6R (122476366): interleukin-6 receptor subunit alpha [K05055]
  IL10RA (122483016): interleukin-10 receptor subunit alpha [K05134]
  IL10RB (122491225): interleukin-10 receptor subunit beta [K05135]
  IL6 (122487989): interleukin-6 [K05405]
  122485250: C-C motif chemokine 3-like [K05408]
  122485251: C-C motif chemokine 3 [K05408]
  TBK1 (122473944): serine/threonine-protein kinase TBK1 isoform X1 [K05410; EC 2.7.11.10]
  IRF3 (122493856): interferon regulatory factor 3 isoform X1 [K05411]
  122474263: interferon alpha-like [K05414]
  122474291: interferon alpha-like [K05414]
  122474324: interferon alpha-like [K05414]
  122474333: interferon alpha [K05414]
  122474338: interferon alpha-like [K05414]
  122475087: interferon alpha-2-like [K05414]
  IFNB1 (122474874): interferon beta [K05415]
  VEGFA (122489562): vascular endothelial growth factor A isoform X1 [K05448]
  CX3CL1 (122494249): fractalkine isoform X1 [K05508]
  TAP1 (122489371): antigen peptide transporter 1 [K05653; EC 7.4.2.14]
  TAP2 (122489373): antigen peptide transporter 2 [K05654; EC 7.4.2.14]
  SRC (122496297): proto-oncogene tyrosine-protein kinase Src isoform X1 [K05704; EC 2.7.10.2]
  PTK2 (122495851): focal adhesion kinase 1 isoform X1 [K05725; EC 2.7.10.2]
  BCAR1 (122494471): breast cancer anti-estrogen resistance 1 [K05726]
  PXN (122470298): paxillin isoform X1 [K05760]
  PLCB2 (122468783): 1-phosphatidylinositol 4,5-bisphosphate phosphodiesterase beta-2 isoform X1 [K05858; EC 3.1.4.11]
  PLCB3 (122483945): 1-phosphatidylinositol 4,5-bisphosphate phosphodiesterase beta-3 isoform X1 [K05858; EC 3.1.4.11]
  PLCB1 (122496559): 1-phosphatidylinositol 4,5-bisphosphate phosphodiesterase beta-1 isoform X1 [K05858; EC 3.1.4.11]
  PLCB4 (122496563): 1-phosphatidylinositol 4,5-bisphosphate phosphodiesterase beta-4 isoform X1 [K05858; EC 3.1.4.11]
  CREB1 (122481695): cyclic AMP-responsive element-binding protein 1 isoform X1 [K05870]
  PTK2B (122473846): protein-tyrosine kinase 2-beta isoform X1 [K05871; EC 2.7.10.2]
  PPP3R2 (122475009): calcineurin subunit B type 2 [K06268]
  PPP3R1 (122496932): calcineurin subunit B type 1 isoform X1 [K06268]
  ITGAV (122481545): integrin alpha-V [K06487]
  ITGB3 (122485742): integrin beta-3 [K06493]
  RB1 (122482016): retinoblastoma-associated protein [K06618]
  E2F3 (122489188): transcription factor E2F3 [K06620]
  122475137: cyclin-dependent kinase inhibitor 2A-like isoform X1 [K06621]
  CDKN1A (122489448): cyclin-dependent kinase inhibitor 1 [K06625]
  MDM2 (122474007): E3 ubiquitin-protein ligase Mdm2 isoform X1 [K06643; EC 2.3.2.27]
  122478235: DLA class I histocompatibility antigen, A9/A9 alpha chain-like isoform X1 [K06751]
  122478237: H-2 class I histocompatibility antigen, alpha chain-like isoform X1 [K06751]
  122478281: H-2 class I histocompatibility antigen, alpha chain-like isoform X1 [K06751]
  122485805: H-2 class I histocompatibility antigen, Q10 alpha chain-like isoform X1 [K06751]
  122489345: class I histocompatibility antigen, Gogo-B*0101 alpha chain-like isoform X1 [K06751]
  122489346: LOW QUALITY PROTEIN: class I histocompatibility antigen, Gogo-C*0203 alpha chain-like [K06751]
  122489348: patr class I histocompatibility antigen, alpha chain E-like isoform X1 [K06751]
  122489349: DLA class I histocompatibility antigen, A9/A9 alpha chain-like isoform X1 [K06751]
  122490428: LOW QUALITY PROTEIN: class I histocompatibility antigen, Gogo-B*0102 alpha chain [K06751]
  MTOR (122479919): serine/threonine-protein kinase mTOR isoform X1 [K07203; EC 2.7.11.1]
  EIF4EBP1 (122473604): eukaryotic translation initiation factor 4E-binding protein 1 [K07205]
  TSC1 (122474995): hamartin isoform X1 [K07206]
  TSC2 (122471824): tuberin isoform X1 [K07207]
  RHEB (122488549): GTP-binding protein Rheb [K07208]
  IKBKB (122472994): inhibitor of nuclear factor kappa-B kinase subunit beta isoform X1 [K07209; EC 2.7.11.10]
  IKBKG (122477442): NF-kappa-B essential modulator isoform X1 [K07210]
  ARHGEF12 (122483076): LOW QUALITY PROTEIN: rho guanine nucleotide exchange factor 12 [K07532]
  GNB3 (122472382): guanine nucleotide-binding protein G(I)/G(S)/G(T) subunit beta-3 isoform X1 [K07825]
  GNG2 (122469086): guanine nucleotide-binding protein G(I)/G(S)/G(O) subunit gamma-2 [K07826]
  KRAS (122473961): GTPase KRas [K07827]
  NRAS (122480981): GTPase NRas [K07828]
  RAC2 (122472709): ras-related C3 botulinum toxin substrate 2 isoform X1 [K07860]
  RAC3 (122485969): ras-related C3 botulinum toxin substrate 3 isoform X1 [K07861]
  ADCY1 (122487650): adenylate cyclase type 1 isoform X1 [K08041; EC 4.6.1.1]
  ADCY2 (122495529): adenylate cyclase type 2 isoform X1 [K08042; EC 4.6.1.1]
  ADCY3 (122497386): adenylate cyclase type 3 isoform X1 [K08043; EC 4.6.1.1]
  ADCY4 (122468944): adenylate cyclase type 4 isoform X1 [K08044; EC 4.6.1.1]
  ADCY5 (122491521): adenylate cyclase type 5 [K08045; EC 4.6.1.1]
  ADCY6 (122472335): adenylate cyclase type 6 isoform X1 [K08046; EC 4.6.1.1]
  ADCY7 (122494184): adenylate cyclase type 7 isoform X1 [K08047; EC 4.6.1.1]
  ADCY8 (122495819): adenylate cyclase type 8 isoform X1 [K08048; EC 4.6.1.1]
  ADCY9 (122471737): adenylate cyclase type 9 [K08049; EC 4.6.1.1]
  B2M (122468707): beta-2-microglobulin [K08055]
  PDIA3 (122468721): protein disulfide-isomerase A3 [K08056; EC 5.3.4.1]
  CALR (122486945): calreticulin [K08057]
  TAPBP (122489397): TAP binding protein (tapasin) [K08058]
  122473077: cytochrome c [K08738]
  122479500: cytochrome c [K08738]
  122488013: cytochrome c [K08738]
  122491714: cytochrome c [K08738]
  CREB5 (122488047): cyclic AMP-responsive element-binding protein 5 isoform X1 [K09047]
  CREB3 (122474966): cyclic AMP-responsive element-binding protein 3 [K09048]
  CREB3L4 (122476151): cyclic AMP-responsive element-binding protein 3-like protein 4 isoform X1 [K09048]
  CREB3L1 (122483751): cyclic AMP-responsive element-binding protein 3-like protein 1 [K09048]
  CREB3L3 (122486712): cyclic AMP-responsive element-binding protein 3-like protein 3 isoform X1 [K09048]
  CREB3L2 (122488369): cyclic AMP-responsive element-binding protein 3-like protein 2 isoform X1 [K09048]
  ATF6B (122478274): cyclic AMP-dependent transcription factor ATF-6 beta isoform X1 [K09049]
  E2F2 (122480087): transcription factor E2F2 [K09389]
  TRAF5 (122476367): TNF receptor-associated factor 5 isoform X1 [K09849]
  122478799: C-X-C motif chemokine 15-like [K10030]
  CXCL8 (122478804): interleukin-8 [K10030]
  CXCL12 (122492994): stromal cell-derived factor 1 isoform X1 [K10031]
  JAK1 (122480600): tyrosine-protein kinase JAK1 [K11217; EC 2.7.10.2]
  PTGS2 (122475760): prostaglandin G/H synthase 2 [K11987; EC 1.14.99.1]
  ARHGEF1 (122493965): rho guanine nucleotide exchange factor 1 isoform X1 [K12330]
  ARHGEF11 (122476594): rho guanine nucleotide exchange factor 11 isoform X1 [K12331]
  CCL5 (122485244): C-C motif chemokine 5 [K12499]
  STING1 (122479110): stimulator of interferon genes protein [K12654]
  122485252: C-C motif chemokine 4 [K12964]
  BAK1 (122489414): bcl-2 homologous antagonist/killer [K14021]
  122485223: C-C motif chemokine 2 [K14624]
  AKAP13 (122468258): A-kinase anchor protein 13 isoform X1 [K16529]
  NFATC2 (122467263): nuclear factor of activated T-cells, cytoplasmic 2 isoform X1 [K17332]
  NFATC3 (122495133): nuclear factor of activated T-cells, cytoplasmic 3 isoform X1 [K17333]
  NFATC4 (122468956): nuclear factor of activated T-cells, cytoplasmic 4 [K17334]
  ROCK2 (122497462): rho-associated protein kinase 2 isoform X1 [K17388; EC 2.7.11.39]
  E2F1 (122496358): transcription factor E2F1 [K17454]
  CGAS (122489692): cyclic GMP-AMP synthase [K17834; EC 2.7.7.86]
  PRKCB (122471545): protein kinase C beta type isoform X1 [K19662; EC 2.7.11.13]
  PRKCG (122494748): protein kinase C gamma type [K19663; EC 2.7.11.13]
  TAPBPL (122473898): tapasin-related protein [K28445]
